7-cyano-7-deazaguanine biosynthesis in Sulfurovum riftiae

Class: Purine metabolism. Proteins placed by automatic annotation (unreviewed entries).

Member: 6-carboxytetrahydropterin synthase (EC 4.1.2.50). Genes: AS592_08250 (A0A151CH00)
  7,8-dihydroneopterin 3'-triphosphate + H2O = 6-carboxy-5,6,7,8-tetrahydropterin + triphosphate + acetaldehyde + 2 H(+) [RHEA:27966]
Member: 7-carboxy-7-deazaguanine synthase (EC 4.3.99.3). Genes: queE (AS592_08270, A0A151CGZ3)
  6-carboxy-5,6,7,8-tetrahydropterin + H(+) = 7-carboxy-7-carbaguanine + NH4(+) [RHEA:27974]
Member: 7-cyano-7-deazaguanine synthase (EC 6.3.4.20). Genes: queC (AS592_04825, A0A151CEF5)
  7-carboxy-7-carbaguanine + NH4(+) + 2 ATP = 7-cyano-7-carbaguanine + 2 AMP + 2 diphosphate + 2 H(+) [RHEA:27982]
